MapMan bin: Chromatin organisation > post-translational histone modification > histone lysine methylation > COMPASS histone trimethylation complex
Species: Carpinus fangiana
Database: MapMan bin assignment (PLAZA 5.0)
Identifier: 12.3.3.1
Parent bin: Chromatin organisation > post-translational histone modification > histone lysine methylation
Child terms with annotated genes: Chromatin organisation > post-translational histone modification > histone lysine methylation > COMPASS histone trimethylation complex > component ASH2 (1); Chromatin organisation > post-translational histone modification > histone lysine methylation > COMPASS histone trimethylation complex > component RBL (1); Chromatin organisation > post-translational histone modification > histone lysine methylation > COMPASS histone trimethylation complex > component WDR5 (3); Chromatin organisation > post-translational histone modification > histone lysine methylation > COMPASS histone trimethylation complex > auxiliary component S2Lb (1)

Chromatin organisation > post-translational histone modification > histone lysine methylation > COMPASS histone trimethylation complex > component ASH2 (1):
Cfa009790

Chromatin organisation > post-translational histone modification > histone lysine methylation > COMPASS histone trimethylation complex > component RBL (1):
- Cfa023087

Chromatin organisation > post-translational histone modification > histone lysine methylation > COMPASS histone trimethylation complex > component WDR5 (3):
Cfa006157, Cfa006809, Cfa025162

Chromatin organisation > post-translational histone modification > histone lysine methylation > COMPASS histone trimethylation complex > auxiliary component S2Lb (1):
- Cfa006970
